Organism: Ceratophyllum demersum
Source: MapMan bin assignment (PLAZA 5.0)

MIP family (27):
CDE02G0203, CDE02G0487, CDE02G1115, CDE02G1507, CDE02G2489, CDE02G2788, CDE02G3297, CDE02G4005, CDE04G0518, CDE04G0539, CDE04G1103, CDE04G1107, CDE04G1937, CDE04G3465, CDE04G3707, CDE05G0507, CDE05G0757, CDE05G1340, CDE05G1530, CDE05G2433, CDE07G1671, CDE08G0212, CDE08G1527, CDE09G0562, CDE10G0512,
CDE12G0738, CDE12G0886

Anion channel (6):
CDE02G0261, CDE02G4067, CDE04G2269, CDE08G1550, CDE09G0903, CDE10G0082

Anion channel (5):
CDE06G2613 CDE06G2267 CDE02G1784 CDE02G4455 CDE08G0521

Copper cation channel (2):
CDE02G3205, CDE04G1106

Magnesium cation transporter (1):
CDE06G0870

MCU calcium uniporter complex (5):
CDE04G1762, CDE04G3122, CDE07G0423, CDE07G0371, CDE01G0300

Fluoride anion export channel (1):
CDE01G0736

Mechanosensitive ion channel (1):
CDE08G1581

VIC superfamily (21):
CDE01G0080, CDE02G0951, CDE02G2181, CDE02G3628, CDE03G0177, CDE03G0299, CDE03G0382, CDE04G3190, CDE05G0168, CDE05G1423, CDE05G3160, CDE06G0003, CDE06G0058, CDE06G1319, CDE06G2235, CDE06G2380, CDE07G0087, CDE07G0770, CDE08G0255, CDE09G0877, CDE11G1236

CorA family (14):
CDE02G1406, CDE02G3368, CDE02G3884, CDE02G4505, CDE04G0284, CDE04G2198, CDE05G1469, CDE06G0450, CDE06G1646, CDE06G1874, CDE07G0777, CDE08G0371, CDE08G1393, CDE09G0263

AMT family (9):
CDE05G1575, CDE08G1575, CDE02G0656, CDE04G2907, CDE08G0512, CDE09G0735, CDE11G1081, CDE02G1952, CDE02G1068

Mechanosensitive ion channel (8):
CDE05G0029 CDE05G2603 CDE02G3520 CDE05G2277 CDE04G1515 CDE04G0483 CDE07G2026 CDE01G0806

Mechanosensitive cation channel (2):
CDE02G1899, CDE05G2536

Calcium-permeable channel (11):
CDE01G0578, CDE02G0584, CDE02G3346, CDE04G2509, CDE04G3089, CDE05G0206, CDE06G1304, CDE08G0049, CDE11G0714, CDE11G0815, CDE11G1057

Chloride anion channel (1):
CDE09G0298

Ligand-gated cation channel (20):
CDE05G1465, CDE05G0965, CDE03G0103, CDE03G0490, CDE04G3338, CDE02G0182, CDE03G0006, CDE12G0583, CDE03G0496, CDE01G0448, CDE05G3679, CDE03G0164, CDE02G4058, CDE05G2588, CDE01G0184, CDE04G2073, CDE03G0217, CDE03G0380, CDE02G3871, CDE03G0019

MapMan bin: Solute transport > channels
Identifier: 24.3
Parent bin: Solute transport
Child terms with annotated genes: Solute transport > channels > MIP family (27); Solute transport > channels > anion channel (SLAC) (6); Solute transport > channels > anion channel (QUAC/ALMT) (5); Solute transport > channels > copper cation channel (COPT) (2); Solute transport > channels > magnesium cation transporter (MMgT) (1); Solute transport > channels > MCU calcium uniporter complex (5); Solute transport > channels > fluoride anion export channel (FEX) (1); Solute transport > channels > mechanosensitive ion channel (Piezo) (1); Solute transport > channels > VIC superfamily (21); Solute transport > channels > CorA family (14); Solute transport > channels > AMT family (9); Solute transport > channels > mechanosensitive ion channel (MSL) (8); Solute transport > channels > mechanosensitive cation channel (MCA) (2); Solute transport > channels > calcium-permeable channel (OSCA) (11); Solute transport > channels > chloride anion channel (VCCN) (1); Solute transport > channels > ligand-gated cation channel (GLR) (20)
